Organism: Triticum turgidum
Source: MapMan bin assignment (PLAZA 5.0)

Genes assigned to this bin (2):
- TRITD3Av1G123010
- TRITD3Bv1G190680

MapMan bin: Chromatin organisation > post-translational histone modification > histone lysine methylation > JmjC group histone demethylase activities > histone demethylase (PKDM11)
Identifier: 12.3.3.8.7
Parent bin: Chromatin organisation > post-translational histone modification > histone lysine methylation > JmjC group histone demethylase activities
